Phytohormone action > jasmonic acid > perception and signal transduction > receptor complex
Utricularia gibba, MapMan bin assignment (PLAZA 5.0)

Identifier: 11.7.2.1
Parent bin: Phytohormone action > jasmonic acid > perception and signal transduction
Child terms with annotated genes: Phytohormone action > jasmonic acid > perception and signal transduction > receptor complex > component COI (1); Phytohormone action > jasmonic acid > perception and signal transduction > receptor complex > component JAZ (3)

Phytohormone action > jasmonic acid > perception and signal transduction > receptor complex > component COI (1):
unitig_0.g1626

Phytohormone action > jasmonic acid > perception and signal transduction > receptor complex > component JAZ (3):
- unitig_699.g19258
- unitig_578.g16404
- unitig_8.g3539
